Selenocompound metabolism in unclassified Bacteroides (metagenomic species pangenome msp_0102)
Subsystem of Gut microbiome atlas model msp_0102, a genome-scale metabolic model of unclassified Bacteroides (metagenomic species pangenome msp_0102). It holds 6 reactions.
The model file names no subsystems; reactions are grouped by the subsystem or pathway that their identifiers have in BiGG, VMH, KEGG or MetaCyc, so a group may be only a fragment of its pathway.

1. ATP:sulfate adenylyltransferase (rxn03373), EC 2.7.7.4
   ATP + Selenate <-> PPi + Adenylylselenate  (cytosol)

2. O-Succinyl-L-homoserine succinate-lyase (adding cysteine) (rxn03383), EC 2.5.1.48
   Selenocysteine + O-Succinylhomoserine <-> Succinate + H+ + Selenocystathionine  (cytosol)

3. Selenocystathionine L-homocysteine-lyase (deaminating) (rxn03379), EC 4.4.1.8
   H2O + Selenocystathionine -> NH3 + Pyruvate + Selenohomocysteine  (cytosol)

4. O-Phosphorylhomoserine succinate-lyase (adding cysteine) (rxn06820), EC 2.5.1.48
   Selenocysteine + O-Phosphorylhomoserine <-> Phosphate + H+ + Selenocystathionine  (cytosol)

5. Hydrogen selenide:NADP+ oxidoreductase (rxn11571), EC 1.8.1.-
   3 NADPH + 3 H+ + Selenite -> 3 H2O + 3 NADP + Selenide  (cytosol)

6. ATP:selenide, water phosphotransferase (rxn02569), EC 2.7.9.3
   H2O + ATP + Selenide <-> Phosphate + AMP + 2 H+ + Selenophosphate  (cytosol)